Protoheme biosynthesis in Cryptosporangium arvum DSM 44712

Class: Porphyrin-containing compound metabolism. Proteins placed by automatic annotation (unreviewed entries).

Member: coproporphyrinogen III oxidase (coproporphyrin-forming) (EC 1.3.3.15). Genes: CryarDRAFT_2025 (A0A010YL17)
  coproporphyrinogen III + 3 O2 = coproporphyrin III + 3 H2O2 [RHEA:43436]
